Target: TTC32
Organism: Homo sapiens
Evidence: text mining, prediction, high-throughput screens or automatic expansion of pathway diagrams; not curated as such by hand
Identifier: Q5I0X7
Protein name: Tetratricopeptide repeat protein 32

Text-mined or predicted regulation:
Transcription factors without a cited paper, each regulates transcription of TTC32: BRCA1, GATA1 [ENCODE-proximal]; CTCF, E2F4, FOXA1, HNF4A, TFAP2C, VDR [PAZAR, DoRothEA confidence D]; ETS1 [ENCODE-proximal, PAZAR, DoRothEA confidence D]; STAT1 [JASPAR, PAZAR, DoRothEA confidence C]; ZBTB33 [ENCODE-proximal, ReMap, DoRothEA confidence D]